# Biosynthesis of siderophore group nonribosomal peptides - Corynebacterium propinquum
KEGG pathway cprp01053
Organism: Corynebacterium propinquum (Prokaryotes > Bacteria > Actinomycetota > Corynebacterium)
Derived from the reference map by orthology, which does not show that the pathway is active here.
Class: Metabolism > Metabolism of terpenoids and polyketides

Reactions
* Chorismate <=> Isochorismate (R01717, EC 5.4.4.2). Catalysed by isochorismate synthase: I6I69_06940, I6I69_10300.
* (2S,3S)-2,3-Dihydro-2,3-dihydroxybenzoate => 2,3-Dihydroxybenzoate. (2S,3S)-2,3-Dihydro-2,3-dihydroxybenzoate + NAD+ <=> 2,3-Dihydroxybenzoate + NADH + H+ (R01505, EC 1.3.1.28). Catalysed by 2,3-dihydro-2,3-dihydroxybenzoate dehydrogenase: I6I69_06895.
* 2,3-Dihydroxybenzoate => Enterochelin. 6 ATP + 3 2,3-Dihydroxybenzoate + 3 L-Serine <=> Enterochelin + 6 AMP + 6 Diphosphate (R07644, EC 6.3.2.14). Catalysed by enterobactin synthetase component D / holo-[acyl-carrier protein] synthase: I6I69_00925; 2,3-dihydroxybenzoate---[aryl-carrier protein] ligase: I6I69_06945; L-serine---[L-seryl-carrier protein] ligase: I6I69_06955.
